CDP-diacylglycerol biosynthesis in Microbacterium bovistercoris

Class: Phospholipid metabolism. Proteins placed by automatic annotation (unreviewed entries).

Sub-pathway: CDP-diacylglycerol from sn-glycerol 3-phosphate
Step 3 of 3: phosphatidate cytidylyltransferase (EC 2.7.7.41). Genes: DY023_12655 (A0A371NRJ9)
  a 1,2-diacyl-sn-glycero-3-phosphate + CTP + H(+) = a CDP-1,2-diacyl-sn-glycerol + diphosphate [RHEA:16229]
